A KEGG organism pathway
Organism: Sulfurimicrobium lacus skT11 (Prokaryotes > Bacteria > Betaproteobacteria > Sulfurimicrobium)
The steps and any description are KEGG's general ones. This genome's genes are matched to them by orthology.
Only part of this genome's gene assignments is listed here.

## Interactions and regulation (reference wiring, genes placed by orthology)
C18G peptide activates phoQ.
phoQ activates phoP.
phoP induces expression of SKTS_20600 [arnC] and SKTS_17990 [arnD].
SKTS_22230 [acrB] binds SKTS_02270 [tolC] group (SKTS_02270 [tolC], SKTS_02660 [tolC], SKTS_04100 [tolC], SKTS_04560 [tolC], SKTS_13840 [tolC], SKTS_17470 [tolC], SKTS_22250 [tolC], SKTS_22490 [tolC]).
lpxA activates KDO2-lipid A.

## Genes
lpxA (SKTS_10970): UDP-N-acetylglucosamine acyltransferase [K00677; EC 2.3.1.129]
amiC (SKTS_07600): N-acetylmuramoyl-L-alanine amidase [K01448; EC 3.5.1.28]
SKTS_36380: protein dithiol oxidoreductase (disulfide-forming) [K03673; EC 1.8.4.15]
ppiA (SKTS_29100): peptidyl-prolyl cis-trans isomerase A (cyclophilin A) [K03767; EC 5.2.1.8]
phoQ (SKTS_01200): two-component system, OmpR family, sensor histidine kinase PhoQ [K07637; EC 2.7.13.3]
phoP (SKTS_01190): two-component system, OmpR family, response regulator PhoP [K07660]
SKTS_20600: undecaprenyl-phosphate 4-deoxy-4-formamido-L-arabinose transferase [K10012; EC 2.4.2.53]
SKTS_02270: outer membrane protein [K12340]
SKTS_02660: transporter [K12340]
SKTS_04100: RND transporter [K12340]
SKTS_04560: protein CyaE [K12340]
SKTS_13840: hypothetical protein [K12340]
SKTS_17470: outer membrane protein [K12340]
SKTS_22250: outer membrane protein [K12340]
SKTS_22490: hypothetical protein [K12340]
SKTS_17990: undecaprenyl phosphate-alpha-L-ara4FN deformylase [K13014; EC 3.5.1.-]
SKTS_22230: cation transporter [K18138]

This pathway is Cationic antimicrobial peptide (CAMP) resistance - Sulfurimicrobium lacus skT11.
KEGG pathway slac01503
Class: Human Diseases > Drug resistance: antimicrobial
